Organism: Solanum lycopersicum
Source: LycoCyc Gramene table (computationally predicted pathway/genome database)

Reaction steps:
1. (indole-3-yl)acetonitrile + H2O => (indol-3-yl)acetamide (EC 4.2.1.84)
   enzyme: nitrilase||nitrilase||nitrilase||nitrilase||nitrilase, encoded by SGN-U568762
2. (indol-3-yl)acetamide + H2O => (indol-3-yl)acetate + ammonium (EC 3.5.1.4)
   enzyme: amidase, encoded by SGN-U581387, SGN-U598743, SGN-U572584, SGN-U602400, SGN-U603593, SGN-U576491, SGN-U601635, SGN-U604784, SGN-U577825
   enzyme: N-(long-chain-acyl)ethanolamine deacylase, encoded by SGN-U586692, SGN-U586691, SGN-U575683, SGN-U565576, SGN-U575684, SGN-U586687, SGN-U586690, SGN-U586693, SGN-U575685, SGN-U575681, SGN-U586686

Genes (21): SGN-U568762, SGN-U581387, SGN-U586692, SGN-U586691, SGN-U598743, SGN-U575683, SGN-U572584, SGN-U565576, SGN-U575684, SGN-U602400, SGN-U586687, SGN-U603593, SGN-U586690, SGN-U576491, SGN-U601635, SGN-U586693, SGN-U604784, SGN-U577825, SGN-U575685, SGN-U575681, SGN-U586686

This is the pathway IAA biosynthesis IV

Identifier: PWY-5025
Synonyms: IAA biosynthesis IV (bacteria); indole-3-acetic acid biosynthesis IV (bacteria)
Pathway class: Auxin Biosynthesis
Evidence in the reference record: computational
